Nucleotide Metabolism in Microbacterium aurum KACC 15219
Subsystem of EMBL GEMs Microbacterium aurum KACC 15219, a genome-scale metabolic model of Microbacterium aurum KACC 15219. It holds 3 reactions and 3 genes.
The model file names no subsystems; reactions are grouped by the subsystem or pathway that their identifiers have in BiGG, VMH, KEGG or MetaCyc, so a group may be only a fragment of its pathway.

1. Adenylate kinase (Inorganic triphosphate) (ADK2), EC 2.7.4.3
   AMP + Inorganic triphosphate <-> ADP + Diphosphate  (cytosol)
   Genes: BOH66_RS14130 [WP_076691634_1]

2. CTP synthase  NH3 (CTPS1), EC 6.3.4.2
   ATP + Ammonium + UTP -> ADP + CTP + 2 H+ + Phosphate  (cytosol)
   Genes: BOH66_RS11500 [WP_076691176_1]

3. 5-Methylcytosine aminohydrolase (MCSNAH), EC 3.5.4.1
   H+ + H2O + 5-Methylcytosine <-> Ammonium + Thymine  (cytosol)
   Genes: BOH66_RS03965 [WP_076689497_1]

Genes: BOH66_RS14130, BOH66_RS11500, BOH66_RS03965